A KEGG organism pathway
Organism: Streptococcus tangpeifui (Prokaryotes > Bacteria > Bacilli > Streptococcus)
The steps and any description are KEGG's general ones. This genome's genes are matched to them by orthology.
Only part of this genome's gene assignments is listed here.

## Reaction sequence 1 (genes listed for only part of it)
(1) Acetyl-[acyl-carrier protein] + Malonyl-[acyl-carrier protein] => Acetoacetyl-[acp]. Acetyl-[acyl-carrier protein] + Malonyl-[acyl-carrier protein] <=> Acetoacetyl-[acp] + CO2 + Acyl-carrier protein (R04355, EC 2.3.1.179). Catalysed by 3-oxoacyl-[acyl-carrier-protein] synthase II: fabF (ACFSN5_05770), fabF (ACFSN5_09195).
(2) Acetoacetyl-[acp] <=> (3R)-3-Hydroxybutanoyl-[acyl-carrier protein]. Reaction R04533.
(3) (3R)-3-Hydroxybutanoyl-[acyl-carrier protein] <=> But-2-enoyl-[acyl-carrier protein]. (3R)-3-Hydroxybutanoyl-[acyl-carrier protein] <=> But-2-enoyl-[acyl-carrier protein] + H2O (R04428, EC 4.2.1.59). Catalysed by 3-hydroxyacyl-[acyl-carrier-protein] dehydratase: fabZ (ACFSN5_09185).
(4) But-2-enoyl-[acyl-carrier protein] <=> Butyryl-[acp]. Reaction R04429 or R04430.
(5) Butyryl-[acp] + Malonyl-[acyl-carrier protein] => 3-Oxohexanoyl-[acp]. Butyryl-[acp] + Malonyl-[acyl-carrier protein] <=> 3-Oxohexanoyl-[acp] + CO2 + Acyl-carrier protein (R04952, EC 2.3.1.179). Catalysed by 3-oxoacyl-[acyl-carrier-protein] synthase II: fabF.
(6) 3-Oxohexanoyl-[acp] <=> (3R)-3-Hydroxyhexanoyl-[acyl-carrier protein]. Reaction R04953.
(7) (3R)-3-Hydroxyhexanoyl-[acyl-carrier protein] <=> trans-Hex-2-enoyl-[acp]. (3R)-3-Hydroxyhexanoyl-[acyl-carrier protein] <=> trans-Hex-2-enoyl-[acp] + H2O (R04954, EC 4.2.1.59). Catalysed by 3-hydroxyacyl-[acyl-carrier-protein] dehydratase: fabZ.
(8) trans-Hex-2-enoyl-[acp] <=> Hexanoyl-[acp]. Reaction R04955 or R04956.
(9) Hexanoyl-[acp] + Malonyl-[acyl-carrier protein] => 3-Oxooctanoyl-[acp]. Hexanoyl-[acp] + Malonyl-[acyl-carrier protein] <=> 3-Oxooctanoyl-[acp] + CO2 + Acyl-carrier protein (R04957, EC 2.3.1.179). Catalysed by 3-oxoacyl-[acyl-carrier-protein] synthase II: fabF.
(10) 3-Oxooctanoyl-[acp] <=> (3R)-3-Hydroxyoctanoyl-[acyl-carrier protein]. Reaction R04536.
(11) (3R)-3-Hydroxyoctanoyl-[acyl-carrier protein] <=> trans-Oct-2-enoyl-[acp]. (3R)-3-Hydroxyoctanoyl-[acyl-carrier protein] <=> trans-Oct-2-enoyl-[acp] + H2O (R04537, EC 4.2.1.59). Catalysed by 3-hydroxyacyl-[acyl-carrier-protein] dehydratase: fabZ.
(12) trans-Oct-2-enoyl-[acp] <=> Octanoyl-[acp]. Reaction R04958 or R04959.
(13) Octanoyl-[acp] + Malonyl-[acyl-carrier protein] => 3-Oxodecanoyl-[acp]. Octanoyl-[acp] + Malonyl-[acyl-carrier protein] <=> 3-Oxodecanoyl-[acp] + CO2 + Acyl-carrier protein (R04960, EC 2.3.1.179). Catalysed by 3-oxoacyl-[acyl-carrier-protein] synthase II: fabF.
(14) 3-Oxodecanoyl-[acp] <=> (3R)-3-Hydroxydecanoyl-[acyl-carrier protein]. Reaction R04534.
(15) (3R)-3-Hydroxydecanoyl-[acyl-carrier protein] <=> trans-Dec-2-enoyl-[acp]. (3R)-3-Hydroxydecanoyl-[acyl-carrier protein] <=> trans-Dec-2-enoyl-[acp] + H2O (R04535, EC 4.2.1.59). Catalysed by 3-hydroxyacyl-[acyl-carrier-protein] dehydratase: fabZ.
(16) trans-Dec-2-enoyl-[acp] <=> Decanoyl-[acp]. Reaction R04961 or R04962.
(17) Decanoyl-[acp] + Malonyl-[acyl-carrier protein] => 3-Oxododecanoyl-[acp]. Decanoyl-[acp] + Malonyl-[acyl-carrier protein] <=> 3-Oxododecanoyl-[acp] + CO2 + Acyl-carrier protein (R04963, EC 2.3.1.179). Catalysed by 3-oxoacyl-[acyl-carrier-protein] synthase II: fabF.
(18) 3-Oxododecanoyl-[acp] <=> (3R)-3-Hydroxydodecanoyl-[acyl-carrier protein]. Reaction R04964.
(19) (3R)-3-Hydroxydodecanoyl-[acyl-carrier protein] <=> trans-Dodec-2-enoyl-[acp]. (3R)-3-Hydroxydodecanoyl-[acyl-carrier protein] <=> trans-Dodec-2-enoyl-[acp] + H2O (R04965, EC 4.2.1.59). Catalysed by 3-hydroxyacyl-[acyl-carrier-protein] dehydratase: fabZ.
(20) trans-Dodec-2-enoyl-[acp] <=> Dodecanoyl-[acyl-carrier protein]. Reaction R04724 or R04725.
(21) Dodecanoyl-[acyl-carrier protein] + Malonyl-[acyl-carrier protein] => 3-Oxotetradecanoyl-[acp]. Dodecanoyl-[acyl-carrier protein] + Malonyl-[acyl-carrier protein] <=> 3-Oxotetradecanoyl-[acp] + CO2 + Acyl-carrier protein (R04726, EC 2.3.1.179). Catalysed by 3-oxoacyl-[acyl-carrier-protein] synthase II: fabF.
(22) 3-Oxotetradecanoyl-[acp] <=> (3R)-3-Hydroxytetradecanoyl-[acyl-carrier protein]. Reaction R04566.
(23) (3R)-3-Hydroxytetradecanoyl-[acyl-carrier protein] <=> trans-Tetradec-2-enoyl-[acp]. (3R)-3-Hydroxytetradecanoyl-[acyl-carrier protein] <=> trans-Tetradec-2-enoyl-[acp] + H2O (R04568, EC 4.2.1.59). Catalysed by 3-hydroxyacyl-[acyl-carrier-protein] dehydratase: fabZ.
(24) trans-Tetradec-2-enoyl-[acp] <=> Tetradecanoyl-[acp]. Reaction R04966 or R04967.
(25) Tetradecanoyl-[acp] + Malonyl-[acyl-carrier protein] => 3-Oxohexadecanoyl-[acp]. Tetradecanoyl-[acp] + Malonyl-[acyl-carrier protein] <=> 3-Oxohexadecanoyl-[acp] + CO2 + Acyl-carrier protein (R04968, EC 2.3.1.179). Catalysed by 3-oxoacyl-[acyl-carrier-protein] synthase II: fabF.
(26) 3-Oxohexadecanoyl-[acp] <=> (3R)-3-Hydroxypalmitoyl-[acyl-carrier protein]. Reaction R04543.
(27) (3R)-3-Hydroxypalmitoyl-[acyl-carrier protein] <=> trans-Hexadec-2-enoyl-[acp]. (3R)-3-Hydroxypalmitoyl-[acyl-carrier protein] <=> trans-Hexadec-2-enoyl-[acp] + H2O (R04544, EC 4.2.1.59). Catalysed by 3-hydroxyacyl-[acyl-carrier-protein] dehydratase: fabZ.
(28) trans-Hexadec-2-enoyl-[acp] <=> Hexadecanoyl-[acp]. Reaction R04969 or R04970.

## Further reactions
* Acetyl-CoA <=> Malonyl-CoA. ATP + Acetyl-CoA + HCO3- <=> ADP + Orthophosphate + Malonyl-CoA (R00742, EC 6.4.1.2). Catalysed by acetyl-CoA carboxylase carboxyl transferase subunit beta: accD (ACFSN5_09175); acetyl-CoA carboxylase biotin carboxyl carrier protein: accB (ACFSN5_09190).
* Acyl-[acyl-carrier protein] + Malonyl-[acyl-carrier protein] => 3-Oxoacyl-[acyl-carrier protein]. Acyl-[acyl-carrier protein] + Malonyl-[acyl-carrier protein] <=> 3-Oxoacyl-[acyl-carrier protein] + CO2 + Acyl-carrier protein (R02768, EC 2.3.1.179). Catalysed by 3-oxoacyl-[acyl-carrier-protein] synthase II: fabF.
* (3R)-3-Hydroxyacyl-[acyl-carrier protein] <=> trans-2,3-Dehydroacyl-[acyl-carrier protein]. (3R)-3-Hydroxyacyl-[acyl-carrier protein] <=> trans-2,3-Dehydroacyl-[acyl-carrier protein] + H2O (R10208, EC 4.2.1.59). Catalysed by 3-hydroxyacyl-[acyl-carrier-protein] dehydratase: fabZ.
* Hexadecanoyl-[acp] + Malonyl-[acyl-carrier protein] => 3-Oxostearoyl-[acp]. Hexadecanoyl-[acp] + Malonyl-[acyl-carrier protein] <=> 3-Oxostearoyl-[acp] + Acyl-carrier protein + CO2 (R07762, EC 2.3.1.179). Catalysed by 3-oxoacyl-[acyl-carrier-protein] synthase II: fabF.
* (3R)-3-Hydroxyoctadecanoyl-[acyl-carrier protein] <=> (2E)-Octadecenoyl-[acp]. (3R)-3-Hydroxyoctadecanoyl-[acyl-carrier protein] <=> (2E)-Octadecenoyl-[acp] + H2O (R07764, EC 2.3.1.-, 4.2.1.-). Catalysed by 3-hydroxyacyl-[acyl-carrier-protein] dehydratase: fabZ.

Name of this pathway: Fatty acid biosynthesis - Streptococcus tangpeifui
KEGG pathway stag00061
Class: Metabolism > Lipid metabolism

## Modules complete in this genome
* Fatty acid biosynthesis, elongation (M00083)
